A KEGG organism pathway
Organism: Nematostella vectensis (starlet sea anemone) (Eukaryotes > Animals > other Eumetazoa > Cnidarians)
Projected from a reference pathway through KEGG orthologs, so not all of it need apply to this organism.

## Genes
* 5515889: cytoplasmic dynein 1 heavy chain 1 isoform X2 [K10413]
* 5510621: LOW QUALITY PROTEIN: cytoplasmic dynein 2 heavy chain 1 [K10414]
* 5521334: cytoplasmic dynein 1 intermediate chain 2 isoform X1 [K10415]
* 5518040: cytoplasmic dynein 1 light intermediate chain 1 [K10416]
* 5519076: cytoplasmic dynein 2 light intermediate chain 1 [K10417]
* 5516649: dynein light chain LC6, flagellar outer arm [K10418]
* 5506280: dynein light chain roadblock-type 2 [K10419]
* 5509065: dynein light chain roadblock-type 2 [K10419]
* 5498218: dynein light chain Tctex-type 1 [K10420]
* 5517411: tctex1 domain-containing protein 1-B [K25421]
* 5502739: dynein heavy chain 6, axonemal isoform X1 [K10408]
* 5502981: dynein heavy chain 8, axonemal isoform X1 [K10408]
* 5505338: dynein heavy chain 2, axonemal [K10408]
* 5506104: dynein heavy chain 3, axonemal [K10408]
* 5507051: dynein heavy chain 5, axonemal [K10408]
* 5507284: LOW QUALITY PROTEIN: dynein heavy chain 10, axonemal [K10408]
* 5513873: dynein heavy chain 5, axonemal [K10408]
* 5514098: dynein heavy chain 6, axonemal isoform X1 [K10408]
* 5514541: LOW QUALITY PROTEIN: dynein heavy chain 1, axonemal [K10408]
* 5515459: LOW QUALITY PROTEIN: dynein beta chain, flagellar outer arm [K10408]
* 5516681: dynein heavy chain 8, axonemal [K10408]
* 5517882: dynein heavy chain 7, axonemal [K10408]
* 5520211: dynein beta chain, ciliary [K10408]
* 5521996: LOW QUALITY PROTEIN: dynein heavy chain 3, axonemal [K10408]
* 5507639: dynein intermediate chain 2, ciliary isoform X1 [K10409]
* 5511729: dynein intermediate chain 3, ciliary [K11143]
* 116603748: WD repeat-containing protein 63-like [K24722]
* 5500387: LOW QUALITY PROTEIN: WD repeat-containing protein 63 [K24722]
* 116620356: LOW QUALITY PROTEIN: WD repeat-containing protein 78-like [K24723]
* 5518355: 33 kDa inner dynein arm light chain, axonemal [K10410]
* 5518927: dynein light chain 1, axonemal [K10411]
* 5510123: dynein light chain 4, axonemal [K10412]
* 5521376: dynactin subunit 1 isoform X1 [K04648]
* 5514080: dynactin subunit 2 [K10424]
* 5516267: dynactin subunit 3 [K10425]
* 5505007: dynactin subunit 4 isoform X1 [K10426]
* 5509649: dynactin subunit 5 [K10427]
* 5508522: dynactin subunit 6 [K10428]
* 5520944: alpha-centractin [K16575]
* 5511897: actin-related protein 10 [K16576]
* 5514434: F-actin-capping protein subunit alpha-1 [K10364]
* 5501102: F-actin-capping protein subunit beta [K10365]
* 5516969: F-actin-capping protein subunit beta isoforms 1 and 2 isoform X2 [K10365]
* 5513081: BICD family-like cargo adapter 1 [K16756]
* 5505244: protein Hook homolog 3 [K16536]
* 116618368: tubulin alpha-2/alpha-4 chain-like [K07374]
* 116618369: tubulin alpha-1 chain-like [K07374]
* 116618370: tubulin alpha-2/alpha-4 chain-like [K07374]
* 116620829: tubulin alpha-2/alpha-4 chain-like [K07374]
* 5499943: tubulin alpha-2/alpha-4 chain [K07374]
* 5499945: tubulin alpha-1 chain [K07374]
* 5509636: tubulin alpha-2/alpha-4 chain [K07374]
* 5509638: tubulin alpha-1A chain [K07374]
* 5509656: tubulin alpha-1A chain [K07374]
* 5509657: tubulin alpha-1A chain [K07374]
* 5512517: tubulin alpha chain [K07374]
* 5512518: tubulin alpha-1 chain [K07374]
* 5512559: tubulin alpha-1A chain [K07374]
* 5513581: tubulin alpha-1A chain [K07374]
* 5516629: tubulin alpha-1A chain [K07374]
* 5516770: tubulin alpha-1D chain [K07374]
* 5516771: tubulin alpha-2/alpha-4 chain [K07374]
* 5516785: tubulin alpha-1 chain [K07374]
* 5517474: tubulin alpha-8 chain [K07374]
* 5518438: tubulin alpha-1 chain [K07374]
* 5497922: tubulin beta-3 chain [K07375]
* 5507379: tubulin beta chain isoform X2 [K07375]
* 5507385: tubulin beta chain [K07375]
* 5507390: tubulin beta-4B chain [K07375]
* 5508196: tubulin beta chain [K07375]
* 5511664: tubulin beta-4B chain [K07375]
* 5514838: tubulin beta chain isoform X1 [K07375]
* 5515929: tubulin beta chain [K07375]
* 5521706: tubulin beta chain [K07375]
* 5504554: tubulin gamma-1 chain [K10389]
* 5511081: tubulin delta chain [K10390]
* 5521219: tubulin beta chain [K10390]
* 5518451: tubulin epsilon chain isoform X1 [K10391]
* 5521619: kinesin heavy chain isoform X2 [K10396; EC 5.6.1.3]
* 5514956: kinesin light chain isoform X2 [K10407]
* 5519224: kinesin-like protein KIF3A [K10394]
* 5512580: kinesin-II 95 kDa subunit [K20196]
* 116617202: kinesin-associated protein 3-like [K25388]
* 5509044: kinesin-like protein KIF17 [K20198]
* 5511263: kinesin-like protein KIF17 [K20198]
* 5519337: kinesin-like protein unc-104 [K10392]
* 5510185: kinesin-like protein KIF13B isoform X1 [K17914]
* 5499957: kinesin-like protein KIF14 [K17915]
* 5504966: kinesin-like protein KIF16B isoform X1 [K17916]
* 5504973: kinesin-like protein KIF16B [K17916]
* 5515390: kinesin-like protein KIF16B [K17916]
* 5520818: kinesin-like protein KIF16B [K17916]
* 5521928: chromosome-associated kinesin KIF4A [K10395]
* 5520094: LOW QUALITY PROTEIN: kinesin-like protein KIF21A [K24185]
* 5522302: kinesin-like protein KIF27 isoform X1 [K24186]
* 5521427: kinesin-like protein KIF11-B [K10398]
* 5503118: kinesin-like protein KIF20B [K10402]
* 5497562: LOW QUALITY PROTEIN: kinesin-like protein KIF23 [K17387]
* 5504076: kinesin-like protein KIF23 isoform X1 [K17387]
* 5505571: kinesin-like protein KIF21A [K11498]
* 5520751: centromere-associated protein E [K11498]
* 5498915: kinesin-like protein KIF19 [K10401]
* 5521522: kinesin-like protein KIF18A isoform X1 [K10401]
* 5509660: kinesin-like protein KIF19 [K26157]
* 5504043: kinesin-like protein KIF6 isoform X1 [K10397]
* 5514585: chromosome-associated kinesin KIF4 [K10397]
* 5516480: kinesin-like protein KIF9 [K10397]
* 5510913: kinesin-like protein KIF22 [K10403]
* 5521283: kinesin-like protein KIF26B isoform X1 [K10404]
* 116620713: chromosome-associated kinesin KIF4-like isoform X1 [K10399]
* 5518518: kinesin-like protein KIF15 [K10400]
* 116603011: kinesin-like protein KIF2A [K10393]
* 5502060: kinesin-like protein KIF24 isoform X3 [K10393]
* 5506339: carboxy-terminal kinesin 2 [K10405; EC 5.6.1.4]
* 5502536: kinesin-like protein KIN-14R [K10406]
* 5518035: kinesin-like protein KIFC3 isoform X1 [K10406]
* 5513894: kinesin-like protein KIF25 [K18627]
* 116618652: LOW QUALITY PROTEIN: unconventional myosin-Ic-like [K10356]
* 5496722: unconventional myosin-Id [K10356]
* 5501785: LOW QUALITY PROTEIN: unconventional myosin-Ie [K10356]
* 5506404: unconventional myosin-If isoform X1 [K10356]
* 5517912: unconventional myosin-Id [K10356]
* 5521801: unconventional myosin-Ia isoform X1 [K10356]
* 5515566: myosin-IIIb isoform X1 [K08834; EC 2.7.11.1]
* 5513646: unconventional myosin-Va isoform X1 [K10357]
* 5507478: unconventional myosin-VI [K10358]
* 5507094: unconventional myosin-VIIa [K10359]
* 5510430: unconventional myosin-IXAa [K10360]
* 5516748: unconventional myosin-X isoform X1 [K12559]
* 5507562: LOW QUALITY PROTEIN: unconventional myosin-XVIIIa [K10362]
* 5502933: unconventional myosin-XIX [K25838]
* 5516909: myosin heavy chain, striated muscle isoform X1 [K17751]
* 116615540: myosin-10-like [K10352]
* 116620798: myosin-2 essential light chain-like [K12751]
* 5508773: myosin-2 essential light chain [K12751]
* 5512510: myosin-2 essential light chain [K12751]
* 5516447: myosin-2 essential light chain [K12751]
* 5516722: myosin-2 essential light chain [K12751]
* 5519547: myosin-2 essential light chain [K12751]
* 5519548: myosin-2 essential light chain [K12751]
* 5521820: myosin-2 essential light chain [K12751]
* 5495892: myosin regulatory light chain 12A [K12755]
* 5516786: myosin regulatory light chain 12A [K12755]
* 5516844: myosin regulatory light chain 12B [K12755]
* 5507361: myosin regulatory light polypeptide 9 [K12757]
* 116619369: actin, non-muscle 6.2-like [K05692]
* 5499712: actin, cytoplasmic [K05692]
* 5507558: actin-5 [K05692]
* 5509543: actin, cytoplasmic 1 [K05692]
* 5509562: actin, cytoplasmic 1 [K05692]
* 5510121: actin-2 [K05692]
* 5514531: actin, cytoplasmic 1 [K05692]
* 5517034: actin, cytoplasmic 1 [K05692]
* 116604369: tropomyosin isoforms c/e-like [K10373]
* 116604370: tropomyosin isoforms c/e-like [K10373]
* 5504402: trichohyalin [K10373]
* 5508736: tropomyosin [K10373]
* 5520127: tropomyosin [K10374]
* 5514700: tropomyosin-2 [K09290]
* 5510284: tropomyosin alpha-4 chain [K10375]
* 5519741: tropomyosin alpha-4 chain [K10375]

The pathway described above: Motor proteins - Nematostella vectensis (starlet sea anemone)
KEGG pathway nve04814
Class: Cellular Processes > Cell motility
